Organism: Sphingorhabdus SMR4y, genome GCF_002218195.1 (Alphaproteobacteria); 6 of 10 orthologous groups of one pathway present.

- AcoB, Pyruvate/2-oxoglutarate/acetoin dehydrogenase complex, dehydrogenase (E1) component, beta subunit (COG0022; EC 1.2.4.1): SPHFLASMR4Y_RS01270 (WP_089131951.1, 349 aa), SPHFLASMR4Y_RS05050 (WP_089132579.1, 460 aa), SPHFLASMR4Y_RS05650 (WP_089134704.1, 337 aa), SPHFLASMR4Y_RS09520 (WP_089133330.1, 330 aa)
  N(6)-[(R)-lipoyl]-L-lysyl-[protein] + pyruvate + H(+) = N(6)-[(R)-S(8)-acetyldihydrolipoyl]-L-lysyl-[protein] + CO2
- AceF, Pyruvate/2-oxoglutarate dehydrogenase complex, dihydrolipoamide acyltransferase (E2) component (COG0508; EC 2.3.1.12): SPHFLASMR4Y_RS01265 (WP_089131950.1, 76 aa), SPHFLASMR4Y_RS03970 (WP_089132401.1, 434 aa), SPHFLASMR4Y_RS05050 (WP_089132579.1, 460 aa), SPHFLASMR4Y_RS05645 (WP_089132689.1, 435 aa), SPHFLASMR4Y_RS09525 (WP_089133331.1, 77 aa), SPHFLASMR4Y_RS10745 (WP_089133540.1, 406 aa)
  N(6)-[(R)-dihydrolipoyl]-L-lysyl-[protein] + acetyl-CoA = N(6)-[(R)-S(8)-acetyldihydrolipoyl]-L-lysyl-[protein] + CoA
- PorA, Pyruvate:ferredoxin oxidoreductase or related 2-oxoacid:ferredoxin oxidoreductase, alpha subunit (COG0674; EC 1.2.7.1): SPHFLASMR4Y_RS06110 (WP_089132767.1, 629 aa)
  2 oxidized [2Fe-2S]-[ferredoxin] + pyruvate + CoA = 2 reduced [2Fe-2S]-[ferredoxin] + acetyl-CoA + CO2 + H(+)
- PorB, Pyruvate:ferredoxin oxidoreductase or related 2-oxoacid:ferredoxin oxidoreductase, beta subunit (COG1013; EC 1.2.7.1): SPHFLASMR4Y_RS06105 (WP_089132766.1, 343 aa)
  2 oxidized [2Fe-2S]-[ferredoxin] + pyruvate + CoA = 2 reduced [2Fe-2S]-[ferredoxin] + acetyl-CoA + CO2 + H(+)
- PorG, Pyruvate:ferredoxin oxidoreductase or related 2-oxoacid:ferredoxin oxidoreductase, gamma subunit (COG1014; EC 1.2.7.1): SPHFLASMR4Y_RS06110 (WP_089132767.1, 629 aa)
  2 oxidized [2Fe-2S]-[ferredoxin] + pyruvate + CoA = 2 reduced [2Fe-2S]-[ferredoxin] + acetyl-CoA + CO2 + H(+)
- AcoA, TPP-dependent pyruvate or acetoin dehydrogenase subunit alpha (COG1071; EC 1.2.4.1): SPHFLASMR4Y_RS01275 (WP_089134599.1, 327 aa), SPHFLASMR4Y_RS05055 (WP_260807079.1, 361 aa), SPHFLASMR4Y_RS05655 (WP_089132690.1, 424 aa), SPHFLASMR4Y_RS09515 (WP_313906730.1, 327 aa)
  N(6)-[(R)-lipoyl]-L-lysyl-[protein] + pyruvate + H(+) = N(6)-[(R)-S(8)-acetyldihydrolipoyl]-L-lysyl-[protein] + CO2
Not found in this genome: PorD (COG1144), PflD (COG1882), AceE (COG2609), PDC1 (COG3961)

Pathway or system: Pyruvate oxidation.
